One subsystem of EMBL GEMs Flexilinea flocculi TC1, a genome-scale metabolic model of Flexilinea flocculi TC1: 4 reactions and 5 genes.
The model file names no subsystems; reactions are grouped by the subsystem or pathway that their identifiers have in BiGG, VMH, KEGG or MetaCyc, so a group may be only a fragment of its pathway.

reaction | equation | compartment | EC | gene rule | PMID
Methylglyoxal synthase | Dihydroxyacetone phosphate => Methylglyoxal + Phosphate | cytosol | 4.2.3.3 | WP_062278724.1 (can also be spontaneous) | -
Aldose reductase (methylglyoxal) | H+ + Methylglyoxal + NADPH => Acetol + NADP+ | cytosol | 1.1.1.- | WP_062283995.1 or WP_082174855.1 | -
Lactoylglutathione lyase | Reduced glutathione + Methylglyoxal => (R)-S-Lactoylglutathione | cytosol | 4.4.1.5 | WP_062279164.1 | -
Hydroxyacylglutathione hydrolase | H2O + (R)-S-Lactoylglutathione => Reduced glutathione + H+ + D-Lactate | cytosol | 3.1.2.6 | WP_062279719.1 | -

Genes: WP_062283995.1, WP_082174855.1, WP_062279719.1, WP_062279164.1, WP_062278724.1

Subsystem: Methylglyoxal Metabolism